Pathway: Chlorocyclohexane and chlorobenzene degradation - Pseudomonas nanhaiensis
KEGG pathway pnn00361
Organism: Pseudomonas nanhaiensis (Prokaryotes > Bacteria > other Gammaproteobacteria > Halopseudomonas)
Genes are placed on KEGG's reference pathway by orthology. The organism may not use every step.
Only part of this genome's gene assignments is listed here.
Class: Metabolism > Xenobiotics biodegradation and metabolism

[Reactions]
  Chloroacetic acid => Glycolate. Chloroacetic acid + H2O <=> Glycolate + Hydrochloric acid (R05287, EC 3.8.1.2). Catalysed by 2-haloacid dehalogenase: KEM63_01380.
